# Lipid metabolism > lipid degradation > glycerol metabolism

Organism: Salvia bowleyana
Source: MapMan bin assignment (PLAZA 5.0)

Lipid metabolism > lipid degradation > glycerol metabolism > glycerol-3-phosphatase (1):
- SalBow6G3880

Lipid metabolism > lipid degradation > glycerol metabolism > glycerol kinase (1):
SalBow6G0819

Lipid metabolism > lipid degradation > glycerol metabolism > NAD-dependent glycerol-3-phosphate dehydrogenase (4):
- SalBow5G0037
- SalBow5G0130
- SalBow6G5633
- SalBow6G6100

Lipid metabolism > lipid degradation > glycerol metabolism > FAD-dependent glycerol-3-phosphate dehydrogenase (1):
- SalBow4G0138

Identifier: 5.7.4
Parent bin: Lipid metabolism > lipid degradation
Child terms with annotated genes: Lipid metabolism > lipid degradation > glycerol metabolism > glycerol-3-phosphatase (1); Lipid metabolism > lipid degradation > glycerol metabolism > glycerol kinase (1); Lipid metabolism > lipid degradation > glycerol metabolism > NAD-dependent glycerol-3-phosphate dehydrogenase (4); Lipid metabolism > lipid degradation > glycerol metabolism > FAD-dependent glycerol-3-phosphate dehydrogenase (1)
